Inositol phosphate metabolism - Pantoea stewartii subsp. stewartii
KEGG pathway pstw00562
Organism: Pantoea stewartii subsp. stewartii (Prokaryotes > Bacteria > Enterobacteria > Pantoea)
Projected from a reference pathway through KEGG orthologs, so not all of it need apply to this organism.
Class: Metabolism > Carbohydrate metabolism

Reactions:
* 1D-myo-Inositol 3-phosphate => myo-Inositol. 1D-myo-Inositol 3-phosphate + H2O <=> myo-Inositol + Orthophosphate (R01187, EC 3.1.3.25). Catalysed by myo-inositol-1(or 4)-monophosphatase: DSJ_05645, DSJ_07475.
* Inositol 1-phosphate => myo-Inositol. Inositol 1-phosphate + H2O <=> myo-Inositol + Orthophosphate (R01185, EC 3.1.3.25). Catalysed by myo-inositol-1(or 4)-monophosphatase: DSJ_05645, DSJ_07475.
* myo-Inositol <=> 2,4,6/3,5-Pentahydroxycyclohexanone. myo-Inositol + NAD+ <=> 2,4,6/3,5-Pentahydroxycyclohexanone + NADH + H+ (R01183, EC 1.1.1.18). Catalysed by myo-inositol 2-dehydrogenase / D-chiro-inositol 1-dehydrogenase: DSJ_01300.
* 2,4,6/3,5-Pentahydroxycyclohexanone <=> 3D-3,5/4-Trihydroxycyclohexane-1,2-dione. 2,4,6/3,5-Pentahydroxycyclohexanone <=> 3D-3,5/4-Trihydroxycyclohexane-1,2-dione + H2O (R02782, EC 4.2.1.44). Catalysed by inosose dehydratase: DSJ_01305.
* 3D-3,5/4-Trihydroxycyclohexane-1,2-dione => 5-Deoxy-D-glucuronate. 3D-3,5/4-Trihydroxycyclohexane-1,2-dione + H2O <=> 5-Deoxy-D-glucuronate (R08603, EC 3.7.1.22). Catalysed by 3D-(3,5/4)-trihydroxycyclohexane-1,2-dione acylhydrolase (decyclizing): DSJ_01295.
* 5-Deoxy-D-glucuronate <=> 2-Deoxy-5-keto-D-gluconic acid (R08503, EC 5.3.1.30). Catalysed by 5-deoxy-glucuronate isomerase: DSJ_01315.
* 2-Deoxy-5-keto-D-gluconic acid => 2-Deoxy-5-keto-D-gluconic acid 6-phosphate. 2-Deoxy-5-keto-D-gluconic acid + ATP <=> 2-Deoxy-5-keto-D-gluconic acid 6-phosphate + ADP (R05661, EC 2.7.1.92). Catalysed by 5-dehydro-2-deoxygluconokinase: DSJ_01290.
* 3-Oxopropanoate => Acetyl-CoA. 3-Oxopropanoate + CoA + NAD+ <=> Acetyl-CoA + CO2 + NADH + H+ (R00705, EC 1.2.1.18, 1.2.1.27). Catalysed by malonate-semialdehyde dehydrogenase (acetylating) / methylmalonate-semialdehyde dehydrogenase: DSJ_01320.
* 3-Oxopropanoate => Acetyl-CoA. 3-Oxopropanoate + CoA + NADP+ <=> Acetyl-CoA + CO2 + NADPH + H+ (R00706, EC 1.2.1.18). Catalysed by malonate-semialdehyde dehydrogenase (acetylating) / methylmalonate-semialdehyde dehydrogenase: DSJ_01320.
* Glycerone phosphate => D-Glyceraldehyde 3-phosphate. D-Glyceraldehyde 3-phosphate <=> Glycerone phosphate (R01015, EC 5.3.1.1). Catalysed by triosephosphate isomerase (TIM): DSJ_02640.
* myo-Inositol 4-phosphate => myo-Inositol. myo-Inositol 4-phosphate + H2O <=> myo-Inositol + Orthophosphate (R01186, EC 3.1.3.25). Catalysed by myo-inositol-1(or 4)-monophosphatase: DSJ_05645, DSJ_07475.
* Phytic acid => Inositol 1,2,3,5,6-pentakisphosphate. Phytic acid + H2O <=> Inositol 1,2,3,5,6-pentakisphosphate + Orthophosphate (R03372, EC 3.1.3.26). Catalysed by 4-phytase / acid phosphatase: DSJ_05650.
* 1D-chiro-Inositol <=> 1-Keto-D-chiro-inositol. 1D-chiro-Inositol + NAD+ <=> 1-Keto-D-chiro-inositol + NADH + H+ (R09951, EC 1.1.1.369). Catalysed by myo-inositol 2-dehydrogenase / D-chiro-inositol 1-dehydrogenase: DSJ_01300.
